A KEGG organism pathway
Organism: Natrinema versiforme (Prokaryotes > Archaea > Methanobacteriota > Natrinema)
Derived from the reference map by orthology, which does not show that the pathway is active here.

Reactions:
  3-Oxo-OPC8-CoA => OPC6-CoA. OPC6-CoA + Acetyl-CoA <=> CoA + 3-Oxo-OPC8-CoA (R07891, EC 2.3.1.16). Catalysed by acetyl-CoA acyltransferase: FEJ81_13675, FEJ81_17055, FEJ81_17185.
  3-Oxo-OPC6-CoA => OPC4-CoA. OPC4-CoA + Acetyl-CoA <=> CoA + 3-Oxo-OPC6-CoA (R07895, EC 2.3.1.16). Catalysed by acetyl-CoA acyltransferase: FEJ81_13675, FEJ81_17055, FEJ81_17185.
  3-Oxo-OPC4-CoA => (+)-7-Isojasmonic acid CoA. (+)-7-Isojasmonic acid CoA + Acetyl-CoA <=> CoA + 3-Oxo-OPC4-CoA (R07899, EC 2.3.1.16). Catalysed by acetyl-CoA acyltransferase: FEJ81_13675, FEJ81_17055, FEJ81_17185.

This pathway is alpha-Linolenic acid metabolism - Natrinema versiforme.
KEGG pathway nvr00592
Class: Metabolism > Lipid metabolism
